Phytohormone action > auxin > transport > auxin efflux transporter (ABCB19)
Phyllostachys edulis, MapMan bin assignment (PLAZA 5.0)

Identifier: 11.2.4.3
Parent bin: Phytohormone action > auxin > transport

Genes assigned to this bin (3):
- PH02Gene33736
- PH02Gene02211
- PH02Gene36577
